S-adenosyl-L-methionine biosynthesis in Lentibacillus salicampi

Class: Amino-acid biosynthesis. Proteins placed by automatic annotation (unreviewed entries).

Sub-pathway: S-adenosyl-L-methionine from L-methionine
Step 1 of 1: methionine adenosyltransferase (EC 2.5.1.6). Genes: metK (E4U82_07830, A0A4Y9ABS0), metK (E4U82_10465, A0A4Y9ACA8)
  L-methionine + ATP + H2O = S-adenosyl-L-methionine + phosphate + diphosphate [RHEA:21080]
